One subsystem of phaeogem Chrysoparadoxa australica, a genome-scale metabolic model of Chrysoparadoxa australica: 8 reactions and 22 genes.

1. 1-(5-Phospho-D-ribosyl)-ATP:pyrophosphate phosphoribosyl-transferase
   1-(5-phospho-β-D-ribosyl)-ATP + diphosphate ⇌ ATP + 5-phospho-α-D-ribose 1-diphosphate  (cytosol)
   Genes: (C_australica_Contig_522_10_1) or (C_australica_Contig_8073_1_1)

2. 5-Amino-2-oxopentanoate:2-oxoglutarate aminotransferase
   L-histidinol phosphate + 2-oxoglutarate ⇌ 3-(imidazol-4-yl)-2-oxopropyl phosphate + L-glutamate  (cytosol)
   Genes: (C_australica_Contig_3656_1_1) or (C_australica_Contig_14306_1_1) or (C_australica_Contig_334_12_1) or (C_australica_Contig_15856_1_1) or (C_australica_Contig_4910_2_1 and C_australica_Contig_3656_1_1 and C_australica_Contig_15856_1_1 and C_australica_Contig_14306_1_1) or (C_australica_Contig_556_1_7) or (C_australica_Contig_14306_1_1 and C_australica_Contig_3656_1_1 and C_australica_Contig_4910_2_1 and C_australica_Contig_334_12_1 and C_australica_Contig_15856_1_1) or (C_australica_Contig_4427_1_1)

3. L-Histidinol-phosphate phosphohydrolase
   L-histidinol phosphate + H2O → histidinol + phosphate  (cytosol)
   Genes: (C_australica_Contig_2533_1_1 and C_australica_Contig_16323_1_1) or (C_australica_Contig_13219_1_1) or (C_australica_Contig_4427_1_1)

4. Phosphoribosyl-ATP pyrophosphohydrolase
   1-(5-phospho-β-D-ribosyl)-ATP + H2O → 1-(5-phospho-β-D-ribosyl)-AMP + diphosphate + H+  (cytosol)
   Genes: C_australica_Contig_143_18_1

5. 1-(5-phospho-D-ribosyl)-AMP 1,6-hydrolase
   1-(5-phospho-β-D-ribosyl)-AMP + H2O → 1-(5-phospho-β-D-ribosyl)-5-[(5-phosphoribosylamino)methylideneamino]imidazole-4-carboxamide  (cytosol)
   Genes: C_australica_Contig_143_18_1

6. N-(5'-Phospho-D-ribosylformimino)-5-amino-1-
   1-(5-phospho-β-D-ribosyl)-5-[(5-phosphoribosylamino)methylideneamino]imidazole-4-carboxamide → phosphoribulosylformimino-AICAR-phosphate  (cytosol)
   Genes: (C_australica_Contig_334_12_1) or (C_australica_Contig_435_6_1) or (C_australica_Contig_14306_1_1 and C_australica_Contig_3656_1_1 and C_australica_Contig_4910_2_1 and C_australica_Contig_334_12_1 and C_australica_Contig_15856_1_1) or (C_australica_Contig_8565_1_1) or (C_australica_Contig_143_18_1)

7. imidazoleglycerol-phosphate synthase
   phosphoribulosylformimino-AICAR-phosphate + L-glutamine → H+ + L-glutamate + D-erythro-1-(imidazol-4-yl)-glycerol 3-phosphate + 5-amino-1-(5-phospho-D-ribosyl)imidazole-4-carboxamide  (cytosol)
   Genes: (C_australica_Contig_8565_2_1 and C_australica_Contig_18145_2_1 and C_australica_Contig_5834_2_1 and C_australica_Contig_21684_1_1 and C_australica_Contig_13923_1_1 and C_australica_Contig_20286_1_1) or (C_australica_Contig_435_6_1) or (C_australica_Contig_21684_1_1 and C_australica_Contig_13923_1_1) or (C_australica_Contig_5834_2_1 and C_australica_Contig_18145_2_1)

8. D-erythro-1-(Imidazol-4-yl)glycerol 3-phosphate hydro-lyase
   D-erythro-1-(imidazol-4-yl)-glycerol 3-phosphate → 3-(imidazol-4-yl)-2-oxopropyl phosphate + H2O  (cytosol)
   Genes: (C_australica_Contig_13219_1_1 and C_australica_Contig_4427_1_1 and C_australica_Contig_29_3_1) or (C_australica_Contig_13219_1_1 and C_australica_Contig_4427_1_1)

Subsystem: L-histidine biosynthesis